Organism: Chenopodium quinoa
Source: MapMan bin assignment (MapMan store resource 546)

Genes assigned to this bin (2):
- aur62036016-ra
- aur62027896-ra

MapMan bin: Protein homeostasis > proteolysis > metallopeptidase activities > aminopeptidase activities > M1-class aminopeptidase activities > leucyl aminopeptidase
Identifier: 19.4.5.6.4.1
Parent bin: Protein homeostasis > proteolysis > metallopeptidase activities > aminopeptidase activities > M1-class aminopeptidase activities
